evm.TU.supercontig_423.7 targets
Carica papaya, PlantRegMap

Method: promoter scan with the factor's binding motif, no further support

Genes with the motif in their promoter (898):
evm.TU.contig_29070, evm.TU.contig_29389, evm.TU.contig_29864, evm.TU.contig_30474, evm.TU.contig_30482, evm.TU.contig_30685, evm.TU.contig_30689, evm.TU.contig_30763, evm.TU.contig_30909, evm.TU.contig_31593, evm.TU.contig_31904, evm.TU.contig_32159, evm.TU.contig_32512, evm.TU.contig_32646, evm.TU.contig_32999, evm.TU.contig_33038, evm.TU.contig_33526, evm.TU.contig_33612, evm.TU.contig_33663, evm.TU.contig_33680, evm.TU.contig_34217, evm.TU.contig_34427, evm.TU.contig_34467, evm.TU.contig_34499, evm.TU.contig_34502,
evm.TU.contig_34573, evm.TU.contig_34884, evm.TU.contig_34956, evm.TU.contig_35007, evm.TU.contig_35142, evm.TU.contig_35212, evm.TU.contig_35230, evm.TU.contig_35313, evm.TU.contig_35575, evm.TU.contig_35658, evm.TU.contig_35835, evm.TU.contig_36403, evm.TU.contig_36540, evm.TU.contig_36643, evm.TU.contig_36712, evm.TU.contig_37043, evm.TU.contig_37047, evm.TU.contig_37082, evm.TU.contig_37107, evm.TU.contig_37489, evm.TU.contig_37886, evm.TU.contig_37937, evm.TU.contig_38112, evm.TU.contig_38552, evm.TU.contig_38638,
evm.TU.contig_38753, evm.TU.contig_38964, evm.TU.contig_38999, evm.TU.contig_39209, evm.TU.contig_39241, evm.TU.contig_40679, evm.TU.contig_40706, evm.TU.contig_41032, evm.TU.contig_41614, evm.TU.contig_41992, evm.TU.contig_42085, evm.TU.contig_43014, evm.TU.contig_44098, evm.TU.contig_44110, evm.TU.contig_44549, evm.TU.contig_45288, evm.TU.contig_45560, evm.TU.contig_45708, evm.TU.contig_46080, evm.TU.contig_47457, evm.TU.contig_47879, evm.TU.supercontig_0.125, evm.TU.supercontig_0.170, evm.TU.supercontig_0.191, evm.TU.supercontig_0.2,
evm.TU.supercontig_0.63, evm.TU.supercontig_1.13, evm.TU.supercontig_1.152, evm.TU.supercontig_1.164, evm.TU.supercontig_1.238, evm.TU.supercontig_1.246, evm.TU.supercontig_1.291, evm.TU.supercontig_1.300, evm.TU.supercontig_1.34, evm.TU.supercontig_1.355, evm.TU.supercontig_1.368, evm.TU.supercontig_1.422, evm.TU.supercontig_10.105, evm.TU.supercontig_10.150, evm.TU.supercontig_10.175, evm.TU.supercontig_10.183, evm.TU.supercontig_10.219, evm.TU.supercontig_10.250, evm.TU.supercontig_10.261, evm.TU.supercontig_10.30, evm.TU.supercontig_10.32, evm.TU.supercontig_100.11, evm.TU.supercontig_102.21, evm.TU.supercontig_1028.1, evm.TU.supercontig_103.39,
evm.TU.supercontig_103.54, evm.TU.supercontig_104.22, evm.TU.supercontig_104.30, evm.TU.supercontig_104.6, evm.TU.supercontig_104.65, evm.TU.supercontig_106.27, evm.TU.supercontig_106.69, evm.TU.supercontig_106.70, evm.TU.supercontig_106.90, evm.TU.supercontig_107.102, evm.TU.supercontig_107.116, evm.TU.supercontig_107.12, evm.TU.supercontig_107.47, evm.TU.supercontig_108.29, evm.TU.supercontig_108.61, evm.TU.supercontig_108.65, evm.TU.supercontig_1086.3, evm.TU.supercontig_109.33, evm.TU.supercontig_109.7, evm.TU.supercontig_109.9, evm.TU.supercontig_11.11, evm.TU.supercontig_11.145, evm.TU.supercontig_11.148, evm.TU.supercontig_11.149, evm.TU.supercontig_11.27,
evm.TU.supercontig_11.31, evm.TU.supercontig_11.34, evm.TU.supercontig_110.34, evm.TU.supercontig_110.41, evm.TU.supercontig_110.42, evm.TU.supercontig_112.27, evm.TU.supercontig_112.29, evm.TU.supercontig_112.38, evm.TU.supercontig_112.44, evm.TU.supercontig_112.67, evm.TU.supercontig_112.71, evm.TU.supercontig_113.22, evm.TU.supercontig_113.5, evm.TU.supercontig_113.52, evm.TU.supercontig_1133.1, evm.TU.supercontig_115.12, evm.TU.supercontig_115.28, evm.TU.supercontig_115.30, evm.TU.supercontig_115.56, evm.TU.supercontig_115.61, evm.TU.supercontig_116.33, evm.TU.supercontig_116.36, evm.TU.supercontig_116.65, evm.TU.supercontig_116.84, evm.TU.supercontig_118.19,
evm.TU.supercontig_118.33, evm.TU.supercontig_118.36, evm.TU.supercontig_119.60, evm.TU.supercontig_119.83, evm.TU.supercontig_119.90, evm.TU.supercontig_12.123, evm.TU.supercontig_12.141, evm.TU.supercontig_12.142, evm.TU.supercontig_12.163, evm.TU.supercontig_12.212, evm.TU.supercontig_12.238, evm.TU.supercontig_12.239, evm.TU.supercontig_12.245, evm.TU.supercontig_12.266, evm.TU.supercontig_12.279, evm.TU.supercontig_12.290, evm.TU.supercontig_12.296, evm.TU.supercontig_12.47, evm.TU.supercontig_12.59, evm.TU.supercontig_12.62, evm.TU.supercontig_12.65, evm.TU.supercontig_12.90, evm.TU.supercontig_12.99, evm.TU.supercontig_122.2, evm.TU.supercontig_122.36,
evm.TU.supercontig_123.39, evm.TU.supercontig_124.37, evm.TU.supercontig_125.57, evm.TU.supercontig_125.7, evm.TU.supercontig_126.31, evm.TU.supercontig_126.37, evm.TU.supercontig_126.48, evm.TU.supercontig_127.10, evm.TU.supercontig_127.23, evm.TU.supercontig_127.32, evm.TU.supercontig_128.66, evm.TU.supercontig_129.45, evm.TU.supercontig_13.100, evm.TU.supercontig_13.14, evm.TU.supercontig_13.161, evm.TU.supercontig_13.166, evm.TU.supercontig_13.258, evm.TU.supercontig_13.296, evm.TU.supercontig_13.299, evm.TU.supercontig_13.5, evm.TU.supercontig_130.82, evm.TU.supercontig_1307.1, evm.TU.supercontig_1309.1, evm.TU.supercontig_131.16, evm.TU.supercontig_131.61,
evm.TU.supercontig_131.72, evm.TU.supercontig_131.79, evm.TU.supercontig_131.84, evm.TU.supercontig_131.93, evm.TU.supercontig_132.20, evm.TU.supercontig_132.8, evm.TU.supercontig_1346.4, evm.TU.supercontig_135.25, evm.TU.supercontig_135.40, evm.TU.supercontig_136.33, evm.TU.supercontig_136.81, evm.TU.supercontig_137.1, evm.TU.supercontig_137.24, evm.TU.supercontig_1377.1, evm.TU.supercontig_138.32, evm.TU.supercontig_138.41, evm.TU.supercontig_139.38, evm.TU.supercontig_139.4, evm.TU.supercontig_14.142, evm.TU.supercontig_14.193, evm.TU.supercontig_14.203, evm.TU.supercontig_14.243, evm.TU.supercontig_14.33, evm.TU.supercontig_140.8, evm.TU.supercontig_1427.1,
evm.TU.supercontig_146.48, evm.TU.supercontig_1467.2, evm.TU.supercontig_148.19, evm.TU.supercontig_148.33, evm.TU.supercontig_1482.1, evm.TU.supercontig_15.1, evm.TU.supercontig_150.36, evm.TU.supercontig_150.49, evm.TU.supercontig_151.46, evm.TU.supercontig_152.65, evm.TU.supercontig_152.9, evm.TU.supercontig_153.13, evm.TU.supercontig_154.3, evm.TU.supercontig_156.5, evm.TU.supercontig_157.4, evm.TU.supercontig_157.7, evm.TU.supercontig_16.127, evm.TU.supercontig_16.128, evm.TU.supercontig_16.129, evm.TU.supercontig_16.142, evm.TU.supercontig_16.15, evm.TU.supercontig_16.152, evm.TU.supercontig_16.162, evm.TU.supercontig_16.173, evm.TU.supercontig_16.177,
evm.TU.supercontig_16.30, evm.TU.supercontig_16.82, evm.TU.supercontig_163.18, evm.TU.supercontig_1633.1, evm.TU.supercontig_164.15, evm.TU.supercontig_164.6, evm.TU.supercontig_164.8, evm.TU.supercontig_165.10, evm.TU.supercontig_165.35, evm.TU.supercontig_165.53, evm.TU.supercontig_1651.1, evm.TU.supercontig_1683.1, evm.TU.supercontig_1688.1, evm.TU.supercontig_169.35, evm.TU.supercontig_1695.1, evm.TU.supercontig_17.110, evm.TU.supercontig_17.146, evm.TU.supercontig_17.177, evm.TU.supercontig_17.205, evm.TU.supercontig_17.59, evm.TU.supercontig_17.63, evm.TU.supercontig_17.89, evm.TU.supercontig_170.18, evm.TU.supercontig_170.57, evm.TU.supercontig_171.11,
evm.TU.supercontig_1715.1, evm.TU.supercontig_173.6, evm.TU.supercontig_178.25, evm.TU.supercontig_18.114, evm.TU.supercontig_18.140, evm.TU.supercontig_18.159, evm.TU.supercontig_18.161, evm.TU.supercontig_18.203, evm.TU.supercontig_18.29, evm.TU.supercontig_18.41, evm.TU.supercontig_18.47, evm.TU.supercontig_18.76, evm.TU.supercontig_18.77, evm.TU.supercontig_18.88, evm.TU.supercontig_18.98, evm.TU.supercontig_18.99, evm.TU.supercontig_180.24, evm.TU.supercontig_181.13, evm.TU.supercontig_182.20, evm.TU.supercontig_1838.2, evm.TU.supercontig_184.9, evm.TU.supercontig_1849.2, evm.TU.supercontig_188.9, evm.TU.supercontig_189.8, evm.TU.supercontig_19.177,
evm.TU.supercontig_19.186, evm.TU.supercontig_19.229, evm.TU.supercontig_19.34, evm.TU.supercontig_190.24, evm.TU.supercontig_191.7, evm.TU.supercontig_193.4, evm.TU.supercontig_194.2, evm.TU.supercontig_194.8, evm.TU.supercontig_195.22, evm.TU.supercontig_2.141, evm.TU.supercontig_2.157, evm.TU.supercontig_2.161, evm.TU.supercontig_2.176, evm.TU.supercontig_2.199, evm.TU.supercontig_2.23, evm.TU.supercontig_2.27, evm.TU.supercontig_2.301, evm.TU.supercontig_2.377, evm.TU.supercontig_2.420, evm.TU.supercontig_2.427, evm.TU.supercontig_2.77, evm.TU.supercontig_20.192, evm.TU.supercontig_20.211, evm.TU.supercontig_20.233, evm.TU.supercontig_20.235,
evm.TU.supercontig_20.25, evm.TU.supercontig_20.33, evm.TU.supercontig_20.7, evm.TU.supercontig_20.89, evm.TU.supercontig_200.29, evm.TU.supercontig_200.7, evm.TU.supercontig_202.11, evm.TU.supercontig_203.5, evm.TU.supercontig_2042.1, evm.TU.supercontig_205.36, evm.TU.supercontig_207.4, evm.TU.supercontig_209.11, evm.TU.supercontig_21.102, evm.TU.supercontig_21.135, evm.TU.supercontig_21.145, evm.TU.supercontig_21.159, evm.TU.supercontig_21.161, evm.TU.supercontig_21.174, evm.TU.supercontig_21.183, evm.TU.supercontig_21.20, evm.TU.supercontig_21.228, evm.TU.supercontig_21.30, evm.TU.supercontig_21.42, evm.TU.supercontig_21.61, evm.TU.supercontig_213.9,
evm.TU.supercontig_215.11, evm.TU.supercontig_216.14, evm.TU.supercontig_216.15, evm.TU.supercontig_216.6, evm.TU.supercontig_217.11, evm.TU.supercontig_22.55, evm.TU.supercontig_22.61, evm.TU.supercontig_221.2, evm.TU.supercontig_228.5, evm.TU.supercontig_23.134, evm.TU.supercontig_23.162, evm.TU.supercontig_23.163, evm.TU.supercontig_23.37, evm.TU.supercontig_23.56, evm.TU.supercontig_23.63, evm.TU.supercontig_233.1, evm.TU.supercontig_245.14, evm.TU.supercontig_249.6, evm.TU.supercontig_25.105, evm.TU.supercontig_25.110, evm.TU.supercontig_25.137, evm.TU.supercontig_25.42, evm.TU.supercontig_25.58, evm.TU.supercontig_25.73, evm.TU.supercontig_252.10,
evm.TU.supercontig_252.18, evm.TU.supercontig_252.21, evm.TU.supercontig_2529.1, evm.TU.supercontig_26.10, evm.TU.supercontig_26.13, evm.TU.supercontig_26.147, evm.TU.supercontig_26.187, evm.TU.supercontig_26.208, evm.TU.supercontig_26.254, evm.TU.supercontig_26.262, evm.TU.supercontig_26.310, evm.TU.supercontig_26.81, evm.TU.supercontig_26.87, evm.TU.supercontig_260.5, evm.TU.supercontig_260.6, evm.TU.supercontig_2622.1, evm.TU.supercontig_263.17, evm.TU.supercontig_263.23, evm.TU.supercontig_263.30, evm.TU.supercontig_269.2, evm.TU.supercontig_27.113, evm.TU.supercontig_27.135, evm.TU.supercontig_27.150, evm.TU.supercontig_27.156, evm.TU.supercontig_27.182,
evm.TU.supercontig_27.183, evm.TU.supercontig_27.190, evm.TU.supercontig_27.227, evm.TU.supercontig_27.228, evm.TU.supercontig_27.244, evm.TU.supercontig_27.34, evm.TU.supercontig_27.46, evm.TU.supercontig_27.66, evm.TU.supercontig_27.89, evm.TU.supercontig_271.2, evm.TU.supercontig_272.7, evm.TU.supercontig_279.1, evm.TU.supercontig_28.162, evm.TU.supercontig_28.163, evm.TU.supercontig_28.27, evm.TU.supercontig_28.28, evm.TU.supercontig_28.54, evm.TU.supercontig_285.6, evm.TU.supercontig_29.132, evm.TU.supercontig_29.150, evm.TU.supercontig_29.47, evm.TU.supercontig_29.48, evm.TU.supercontig_292.6, evm.TU.supercontig_2979.1, evm.TU.supercontig_3.109,
evm.TU.supercontig_3.116, evm.TU.supercontig_3.117, evm.TU.supercontig_3.120, evm.TU.supercontig_3.206, evm.TU.supercontig_3.207, evm.TU.supercontig_3.218, evm.TU.supercontig_3.226, evm.TU.supercontig_3.325, evm.TU.supercontig_3.351, evm.TU.supercontig_3.367, evm.TU.supercontig_3.455, evm.TU.supercontig_3.471, evm.TU.supercontig_3.492, evm.TU.supercontig_3.50, evm.TU.supercontig_3.506, evm.TU.supercontig_3.51, evm.TU.supercontig_3.82, evm.TU.supercontig_30.2, evm.TU.supercontig_30.40, evm.TU.supercontig_30.67, evm.TU.supercontig_307.1, evm.TU.supercontig_309.2, evm.TU.supercontig_31.15, evm.TU.supercontig_31.32, evm.TU.supercontig_31.51,
evm.TU.supercontig_318.6, evm.TU.supercontig_32.14, evm.TU.supercontig_32.18, evm.TU.supercontig_32.52, evm.TU.supercontig_32.73, evm.TU.supercontig_32.90, evm.TU.supercontig_320.1, evm.TU.supercontig_327.3, evm.TU.supercontig_327.9, evm.TU.supercontig_329.1, evm.TU.supercontig_33.125, evm.TU.supercontig_33.15, evm.TU.supercontig_33.168, evm.TU.supercontig_33.2, evm.TU.supercontig_33.97, evm.TU.supercontig_331.3, evm.TU.supercontig_334.4, evm.TU.supercontig_34.119, evm.TU.supercontig_34.12, evm.TU.supercontig_34.132, evm.TU.supercontig_34.167, evm.TU.supercontig_34.193, evm.TU.supercontig_34.222, evm.TU.supercontig_34.24, evm.TU.supercontig_34.59,
evm.TU.supercontig_34.64, evm.TU.supercontig_34.71, evm.TU.supercontig_34.74, evm.TU.supercontig_3419.1, evm.TU.supercontig_344.1, evm.TU.supercontig_347.10, evm.TU.supercontig_347.12, evm.TU.supercontig_347.3, evm.TU.supercontig_347.4, evm.TU.supercontig_348.1, evm.TU.supercontig_348.2, evm.TU.supercontig_348.5, evm.TU.supercontig_348.9, evm.TU.supercontig_35.20, evm.TU.supercontig_35.56, evm.TU.supercontig_35.86, evm.TU.supercontig_351.3, evm.TU.supercontig_352.3, evm.TU.supercontig_352.5, evm.TU.supercontig_3535.1, evm.TU.supercontig_3559.1, evm.TU.supercontig_36.1, evm.TU.supercontig_36.126, evm.TU.supercontig_36.168, evm.TU.supercontig_36.186,
evm.TU.supercontig_36.187, evm.TU.supercontig_36.22, evm.TU.supercontig_36.64, evm.TU.supercontig_36.78, evm.TU.supercontig_36.79, evm.TU.supercontig_37.137, evm.TU.supercontig_37.141, evm.TU.supercontig_37.173, evm.TU.supercontig_37.20, evm.TU.supercontig_37.215, evm.TU.supercontig_37.223, evm.TU.supercontig_37.224, evm.TU.supercontig_37.40, evm.TU.supercontig_37.66, evm.TU.supercontig_370.6, evm.TU.supercontig_375.5, evm.TU.supercontig_3792.1, evm.TU.supercontig_38.70, evm.TU.supercontig_38.87, evm.TU.supercontig_388.4, evm.TU.supercontig_388.5, evm.TU.supercontig_3890.1, evm.TU.supercontig_39.1, evm.TU.supercontig_39.3, evm.TU.supercontig_39.69,
evm.TU.supercontig_397.9, evm.TU.supercontig_4.115, evm.TU.supercontig_4.128, evm.TU.supercontig_4.141, evm.TU.supercontig_4.168, evm.TU.supercontig_4.184, evm.TU.supercontig_4.199, evm.TU.supercontig_40.27, evm.TU.supercontig_40.68, evm.TU.supercontig_40.78, evm.TU.supercontig_40.85, evm.TU.supercontig_41.62, evm.TU.supercontig_41.89, evm.TU.supercontig_42.126, evm.TU.supercontig_42.127, evm.TU.supercontig_42.17, evm.TU.supercontig_42.171, evm.TU.supercontig_42.176, evm.TU.supercontig_42.20, evm.TU.supercontig_42.96, evm.TU.supercontig_423.7, evm.TU.supercontig_428.2, evm.TU.supercontig_43.114, evm.TU.supercontig_43.130, evm.TU.supercontig_43.138,
evm.TU.supercontig_43.74, evm.TU.supercontig_439.2, evm.TU.supercontig_439.3, evm.TU.supercontig_439.8, evm.TU.supercontig_44.1, evm.TU.supercontig_44.108, evm.TU.supercontig_44.109, evm.TU.supercontig_44.139, evm.TU.supercontig_44.59, evm.TU.supercontig_44.70, evm.TU.supercontig_4419.1, evm.TU.supercontig_445.3, evm.TU.supercontig_45.30, evm.TU.supercontig_451.2, evm.TU.supercontig_458.3, evm.TU.supercontig_46.120, evm.TU.supercontig_47.50, evm.TU.supercontig_47.60, evm.TU.supercontig_47.81, evm.TU.supercontig_47.83, evm.TU.supercontig_47.84, evm.TU.supercontig_473.3, evm.TU.supercontig_476.2, evm.TU.supercontig_48.151, evm.TU.supercontig_48.154,
evm.TU.supercontig_48.155, evm.TU.supercontig_48.158, evm.TU.supercontig_48.172, evm.TU.supercontig_48.195, evm.TU.supercontig_48.2, evm.TU.supercontig_48.45, evm.TU.supercontig_48.51, evm.TU.supercontig_48.84, evm.TU.supercontig_48.88, evm.TU.supercontig_480.3, evm.TU.supercontig_480.4, evm.TU.supercontig_483.4, evm.TU.supercontig_485.4, evm.TU.supercontig_49.1, evm.TU.supercontig_49.111, evm.TU.supercontig_49.122, evm.TU.supercontig_49.140, evm.TU.supercontig_49.22, evm.TU.supercontig_49.58, evm.TU.supercontig_49.85, evm.TU.supercontig_496.1, evm.TU.supercontig_5.111, evm.TU.supercontig_5.126, evm.TU.supercontig_5.130, evm.TU.supercontig_5.186,
evm.TU.supercontig_5.253, evm.TU.supercontig_5.284, evm.TU.supercontig_5.285, evm.TU.supercontig_5.291, evm.TU.supercontig_5.302, evm.TU.supercontig_5.317, evm.TU.supercontig_5.334, evm.TU.supercontig_5.337, evm.TU.supercontig_5.353, evm.TU.supercontig_5.36, evm.TU.supercontig_5.54, evm.TU.supercontig_50.151, evm.TU.supercontig_50.156, evm.TU.supercontig_50.85, evm.TU.supercontig_50.99, evm.TU.supercontig_505.5, evm.TU.supercontig_508.2, evm.TU.supercontig_508.4, evm.TU.supercontig_51.13, evm.TU.supercontig_51.54, evm.TU.supercontig_51.73, evm.TU.supercontig_5137.1, evm.TU.supercontig_516.2, evm.TU.supercontig_52.124, evm.TU.supercontig_52.129,
evm.TU.supercontig_52.17, evm.TU.supercontig_52.31, evm.TU.supercontig_52.40, evm.TU.supercontig_52.58, evm.TU.supercontig_53.160, evm.TU.supercontig_53.87, evm.TU.supercontig_5364.1, evm.TU.supercontig_54.40, evm.TU.supercontig_54.85, evm.TU.supercontig_55.141, evm.TU.supercontig_55.146, evm.TU.supercontig_55.150, evm.TU.supercontig_55.21, evm.TU.supercontig_55.26, evm.TU.supercontig_55.48, evm.TU.supercontig_55.74, evm.TU.supercontig_552.1, evm.TU.supercontig_56.3, evm.TU.supercontig_56.78, evm.TU.supercontig_56.79, evm.TU.supercontig_57.36, evm.TU.supercontig_57.4, evm.TU.supercontig_58.105, evm.TU.supercontig_58.27, evm.TU.supercontig_58.55,
evm.TU.supercontig_58.8, evm.TU.supercontig_58.83, evm.TU.supercontig_58.98, evm.TU.supercontig_584.1, evm.TU.supercontig_59.112, evm.TU.supercontig_59.113, evm.TU.supercontig_59.12, evm.TU.supercontig_59.128, evm.TU.supercontig_59.129, evm.TU.supercontig_59.74, evm.TU.supercontig_59.93, evm.TU.supercontig_6.119, evm.TU.supercontig_6.120, evm.TU.supercontig_6.156, evm.TU.supercontig_6.166, evm.TU.supercontig_6.17, evm.TU.supercontig_6.197, evm.TU.supercontig_6.2, evm.TU.supercontig_6.222, evm.TU.supercontig_6.228, evm.TU.supercontig_6.241, evm.TU.supercontig_6.254, evm.TU.supercontig_6.262, evm.TU.supercontig_6.282, evm.TU.supercontig_6.290,
evm.TU.supercontig_6.316, evm.TU.supercontig_6.76, evm.TU.supercontig_6.93, evm.TU.supercontig_60.60, evm.TU.supercontig_60.79, evm.TU.supercontig_61.25, evm.TU.supercontig_61.50, evm.TU.supercontig_62.134, evm.TU.supercontig_62.15, evm.TU.supercontig_62.47, evm.TU.supercontig_620.2, evm.TU.supercontig_625.2, evm.TU.supercontig_63.2, evm.TU.supercontig_63.29, evm.TU.supercontig_63.37, evm.TU.supercontig_631.6, evm.TU.supercontig_637.1, evm.TU.supercontig_64.108, evm.TU.supercontig_64.109, evm.TU.supercontig_64.125, evm.TU.supercontig_64.134, evm.TU.supercontig_64.135, evm.TU.supercontig_64.145, evm.TU.supercontig_64.169, evm.TU.supercontig_64.7,
evm.TU.supercontig_64.74, evm.TU.supercontig_65.12, evm.TU.supercontig_65.135, evm.TU.supercontig_65.144, evm.TU.supercontig_65.22, evm.TU.supercontig_65.25, evm.TU.supercontig_65.64, evm.TU.supercontig_65.67, evm.TU.supercontig_65.82, evm.TU.supercontig_65.84, evm.TU.supercontig_654.5, evm.TU.supercontig_659.4, evm.TU.supercontig_66.109, evm.TU.supercontig_66.116, evm.TU.supercontig_66.15, evm.TU.supercontig_66.16, evm.TU.supercontig_66.17, evm.TU.supercontig_67.11, evm.TU.supercontig_67.63, evm.TU.supercontig_67.75, evm.TU.supercontig_673.2, evm.TU.supercontig_673.3, evm.TU.supercontig_68.2, evm.TU.supercontig_685.2, evm.TU.supercontig_69.36,
evm.TU.supercontig_69.5, evm.TU.supercontig_69.76, evm.TU.supercontig_69.84, evm.TU.supercontig_69.91, evm.TU.supercontig_690.1, evm.TU.supercontig_695.2, evm.TU.supercontig_695.3, evm.TU.supercontig_695.6, evm.TU.supercontig_695.8, evm.TU.supercontig_7.147, evm.TU.supercontig_7.185, evm.TU.supercontig_7.196, evm.TU.supercontig_7.46, evm.TU.supercontig_70.33, evm.TU.supercontig_70.57, evm.TU.supercontig_70.61, evm.TU.supercontig_70.65, evm.TU.supercontig_70.71, evm.TU.supercontig_71.12, evm.TU.supercontig_71.46, evm.TU.supercontig_71.55, evm.TU.supercontig_71.62, evm.TU.supercontig_71.68, evm.TU.supercontig_72.1, evm.TU.supercontig_72.22,
evm.TU.supercontig_72.4, evm.TU.supercontig_72.58, evm.TU.supercontig_73.22, evm.TU.supercontig_73.30, evm.TU.supercontig_73.54, evm.TU.supercontig_73.59, evm.TU.supercontig_73.6, evm.TU.supercontig_733.2, evm.TU.supercontig_74.15, evm.TU.supercontig_74.16, evm.TU.supercontig_74.85, evm.TU.supercontig_75.107, evm.TU.supercontig_75.112, evm.TU.supercontig_75.120, evm.TU.supercontig_75.62, evm.TU.supercontig_75.68, evm.TU.supercontig_75.85, evm.TU.supercontig_758.1, evm.TU.supercontig_758.5, evm.TU.supercontig_76.60, evm.TU.supercontig_77.41, evm.TU.supercontig_77.83, evm.TU.supercontig_776.2, evm.TU.supercontig_78.32, evm.TU.supercontig_78.45,
evm.TU.supercontig_78.46, evm.TU.supercontig_78.59, evm.TU.supercontig_78.7, evm.TU.supercontig_79.14, evm.TU.supercontig_79.15, evm.TU.supercontig_8.137, evm.TU.supercontig_8.174, evm.TU.supercontig_8.242, evm.TU.supercontig_8.253, evm.TU.supercontig_8.267, evm.TU.supercontig_8.277, evm.TU.supercontig_8.293, evm.TU.supercontig_8.79, evm.TU.supercontig_8.82, evm.TU.supercontig_80.36, evm.TU.supercontig_80.63, evm.TU.supercontig_81.12, evm.TU.supercontig_81.20, evm.TU.supercontig_81.85, evm.TU.supercontig_82.12, evm.TU.supercontig_82.19, evm.TU.supercontig_82.38, evm.TU.supercontig_82.45, evm.TU.supercontig_82.50, evm.TU.supercontig_83.53,
evm.TU.supercontig_83.95, evm.TU.supercontig_84.119, evm.TU.supercontig_84.121, evm.TU.supercontig_841.3, evm.TU.supercontig_85.66, evm.TU.supercontig_854.3, evm.TU.supercontig_86.17, evm.TU.supercontig_86.58, evm.TU.supercontig_863.3, evm.TU.supercontig_866.1, evm.TU.supercontig_867.1, evm.TU.supercontig_87.25, evm.TU.supercontig_87.29, evm.TU.supercontig_87.68, evm.TU.supercontig_88.34, evm.TU.supercontig_88.49, evm.TU.supercontig_88.6, evm.TU.supercontig_89.37, evm.TU.supercontig_9.109, evm.TU.supercontig_9.122, evm.TU.supercontig_9.14, evm.TU.supercontig_9.157, evm.TU.supercontig_9.212, evm.TU.supercontig_9.232, evm.TU.supercontig_9.243,
evm.TU.supercontig_9.251, evm.TU.supercontig_9.305, evm.TU.supercontig_9.316, evm.TU.supercontig_9.375, evm.TU.supercontig_9.65, evm.TU.supercontig_90.21, evm.TU.supercontig_90.62, evm.TU.supercontig_91.31, evm.TU.supercontig_91.37, evm.TU.supercontig_91.53, evm.TU.supercontig_91.57, evm.TU.supercontig_92.109, evm.TU.supercontig_92.2, evm.TU.supercontig_92.76, evm.TU.supercontig_92.90, evm.TU.supercontig_93.24, evm.TU.supercontig_93.29, evm.TU.supercontig_94.31, evm.TU.supercontig_94.37, evm.TU.supercontig_94.79, evm.TU.supercontig_943.2, evm.TU.supercontig_949.3, evm.TU.supercontig_95.5, evm.TU.supercontig_96.14, evm.TU.supercontig_96.16,
evm.TU.supercontig_96.18, evm.TU.supercontig_96.36, evm.TU.supercontig_96.8, evm.TU.supercontig_97.56, evm.TU.supercontig_974.2, evm.TU.supercontig_98.12, evm.TU.supercontig_99.34, evm.TU.supercontig_99.42, evm.TU.supercontig_99.45, evm.TU.supercontig_99.46, evm.TU.supercontig_991.2, evm.TU.supercontig_996.2, gevm.TU.contig_24748.5, gevm.TU.contig_26687.1, gevm.TU.contig_26687.4, gevm.TU.contig_27553.2, gevm.TU.contig_27826.2, gevm.TU.contig_28125.4, gevm.TU.contig_28291.2, gevm.TU.contig_28509.2, gevm.TU.contig_29666.1, gevm.TU.contig_29923.4, gevm.TU.contig_30005.1, gevm.TU.contig_30279.1, gevm.TU.contig_30289.2,
gevm.TU.contig_30825.1, gevm.TU.contig_30908.1, gevm.TU.contig_31285.2, gevm.TU.contig_31450.1, gevm.TU.contig_31450.2, gevm.TU.contig_31965.2, gevm.TU.contig_31965.3, gevm.TU.contig_32558.1, gevm.TU.contig_32619.2, gevm.TU.contig_32972.2, gevm.TU.contig_33091.3, gevm.TU.contig_33664.1, gevm.TU.contig_33705.1, gevm.TU.contig_34050.1, gevm.TU.contig_35157.2, gevm.TU.contig_35176.1, gevm.TU.contig_35176.2, gevm.TU.contig_36520.1, gevm.TU.contig_38122.1, gevm.TU.contig_38122.2, gevm.TU.contig_41894.1, gevm.TU.contig_41894.2, gevm.TU.contig_47264.2
